A KEGG organism pathway
Organism: Vitreoscilla filiformis (Prokaryotes > Bacteria > Betaproteobacteria > Vitreoscilla)
Genes are placed on KEGG's reference pathway by orthology. The organism may not use every step.

Reactions
  3-Hydroxy-3-(4-methylpent-3-en-1-yl)glutaryl-CoA => 7-Methyl-3-oxo-6-octenoyl-CoA. 3-Hydroxy-3-(4-methylpent-3-en-1-yl)glutaryl-CoA <=> 7-Methyl-3-oxo-6-octenoyl-CoA + Acetate (R08090, EC 4.1.3.4). Catalysed by hydroxymethylglutaryl-CoA lyase: VITFI_CDS2825.
  7-Methyl-3-oxo-6-octenoyl-CoA => 5-Methylhex-4-enoyl-CoA. 7-Methyl-3-oxo-6-octenoyl-CoA + CoA <=> 5-Methylhex-4-enoyl-CoA + Acetyl-CoA (R08091, EC 2.3.1.16). Catalysed by acetyl-CoA acyltransferase: VITFI_CDS2852.
  (2E)-5-Methylhexa-2,4-dienoyl-CoA => 3-Hydroxy-5-methylhex-4-enoyl-CoA. (2E)-5-Methylhexa-2,4-dienoyl-CoA + H2O <=> 3-Hydroxy-5-methylhex-4-enoyl-CoA (R08093, EC 4.2.1.17). Catalysed by enoyl-CoA hydratase: VITFI_CDS3210.
  5-Methyl-3-oxo-4-hexenoyl-CoA => 3-Methylcrotonyl-CoA. 5-Methyl-3-oxo-4-hexenoyl-CoA + CoA <=> 3-Methylcrotonyl-CoA + Acetyl-CoA (R08095, EC 2.3.1.16). Catalysed by acetyl-CoA acyltransferase: VITFI_CDS2852.
  cis-2-Methyl-5-isopropylhexa-2,5-dienoyl-CoA => 3-Hydroxy-2,6-dimethyl-5-methylene-heptanoyl-CoA. cis-2-Methyl-5-isopropylhexa-2,5-dienoyl-CoA + H2O <=> 3-Hydroxy-2,6-dimethyl-5-methylene-heptanoyl-CoA (R06411, EC 4.2.1.17). Catalysed by enoyl-CoA hydratase: VITFI_CDS3210.
  trans-2-Methyl-5-isopropylhexa-2,5-dienoyl-CoA => 3-Hydroxy-2,6-dimethyl-5-methylene-heptanoyl-CoA. trans-2-Methyl-5-isopropylhexa-2,5-dienoyl-CoA + H2O <=> 3-Hydroxy-2,6-dimethyl-5-methylene-heptanoyl-CoA (R06412, EC 4.2.1.17). Catalysed by enoyl-CoA hydratase: VITFI_CDS3210.

The pathway described above: Pinene, camphor and geraniol degradation - Vitreoscilla filiformis
KEGG pathway vff00907
Class: Metabolism > Metabolism of terpenoids and polyketides
